D-Glutamine and D-glutamate metabolism in unclassified Lachnoclostridium (metagenomic species pangenome msp_0559)
Subsystem of Gut microbiome atlas model msp_0559, a genome-scale metabolic model of unclassified Lachnoclostridium (metagenomic species pangenome msp_0559). It holds 3 reactions.
The model file names no subsystems; reactions are grouped by the subsystem or pathway that their identifiers have in BiGG, VMH, KEGG or MetaCyc, so a group may be only a fragment of its pathway.

- L-Glutamate <-> D-Glutamate in the cytosol. L-Glutamate racemase (EC 5.1.1.3), no gene assigned.
- ATP + D-Glutamate + UDP-N-acetylmuramoyl-L-alanine -> ADP + Phosphate + H+ + UDP-N-acetylmuramoyl-L-alanyl-D-glutamate in the cytosol. UDP-N-acetylmuramoyl-L-alanine:D-glutamate ligase(ADP-forming) (EC 6.3.2.9), no gene assigned.
- ATP + L-Alanine + UDP-MurNAc -> ADP + Phosphate + H+ + UDP-N-acetylmuramoyl-L-alanine in the cytosol. UDP-N-acetylmuramate:L-alanine ligase (ADP-forming) (EC 6.3.2.8), no gene assigned.